AGORA2 Eubacterium hallii L2 7: NAD metabolism
Organism: Eubacterium hallii L2 7
14 reactions and 11 genes.

1. L-aspartate oxidase (ASPO1), EC 1.4.3.16
   L-aspartate + H2O + O2 => Hydrogen peroxide + Ammonium + Oxaloacetate  (cytosol)
   Genes: g.1364.peg.435

2. L-aspartate oxidase (ASPO6), EC 1.4.3.16
   L-aspartate + O2 => Hydrogen peroxide + H+ + Iminoaspartate  (cytosol)
   Genes: g.1364.peg.435

3. quinolinate synthase (QULNS), EC 4.1.99.-
   Dihydroxyacetone phosphate + Iminoaspartate => 2 H2O + phosphate + quinolinate(2-)  (cytosol)
   Genes: g.1364.peg.88

4. Nicotinate-Nucleotide Diphosphorylase (Carboxylating) (NNDPR), EC 2.4.2.19
   2 H+ + 5-Phospho-alpha-D-ribose 1-diphosphate + quinolinate(2-) => CO2 + Nicotinate D-ribonucleotide + Diphosphate  (cytosol)
   Genes: g.1364.peg.987 or g.1364.peg.1613

5. Nicotinate-Nucleotide Adenylyltransferase (NNATr), EC 2.7.7.1, 2.7.7.18
   ATP + H+ + Nicotinate D-ribonucleotide => Deamino-NAD+ + Diphosphate  (cytosol)
   Genes: g.1364.peg.1944 or g.1364.peg.1944

6. NAD synthase (nh3) (NADS1), EC 6.3.1.5, 6.3.5.1
   ATP + Deamino-NAD+ + Ammonium => AMP + H+ + NAD+ + Diphosphate  (cytosol)
   Genes: g.1364.peg.2579

7. NAD Synthase (Glutamine-Hydrolysing) (NADS2), EC 6.3.5.1
   ATP + Deamino-NAD+ + L-glutamine + H2O => AMP + L-glutamate + H+ + NAD+ + Diphosphate  (cytosol)
   Genes: g.1364.peg.2579

8. Nicotinate-nucleotide dimethylbenzimidazole phosphoribosyltransferase (NNDMBRT), EC 2.4.2.21
   5,6-Dimethylbenzimidazole + Nicotinate D-ribonucleotide => N1-(5-Phospho-alpha-D-ribosyl)-5,6-dimethylbenzimidazole + H+ + Nicotinate  (cytosol)
   Genes: g.1364.peg.486

9. NAPRTase (NAPRT), EC 2.4.2.11
   H+ + Nicotinate + 5-Phospho-alpha-D-ribose 1-diphosphate => Nicotinate D-ribonucleotide + Diphosphate  (cytosol)
   Genes: g.1364.peg.2668

10. NAD Kinase (NADK), EC 2.7.1.23
   ATP + NAD+ => ADP + H+ + NADP+  (cytosol)
   Genes: g.1364.peg.428

11. NAD kinase (dTTP) (NADK2), EC 2.7.1.23
   dTTP + NAD+ => dTDP + H+ + NADP+  (cytosol)
   Genes: g.1364.peg.428

12. nicotinamide-nucleotide adenylyltransferase (NMNAT), EC 2.7.7.1, 2.7.7.18
   ATP + H+ + NMN => NAD+ + Diphosphate  (cytosol)
   Genes: g.1364.peg.1944

13. NMN phosphatase (NMNPH), EC 3.1.3.2
   ADP + H+ + NMN => ATP + N-Ribosylnicotinamide  (cytosol)
   Genes: g.1364.peg.553

14. nicotinamidase (NNAM), EC 3.5.1.19
   H2O + Nicotinamide => Nicotinate + Ammonium  (cytosol)
   Genes: g.1364.peg.2682